Mycolic acid biosynthesis in Kribbella pittospori

Class: Lipid metabolism. Proteins placed by automatic annotation (unreviewed entries).

Member: enoyl-[acyl-carrier-protein] reductase (NADH) (EC 1.3.1.9). Genes: fabI (E0H73_06210, A0A4R0L3I6)
  a 2,3-saturated acyl-[ACP] + NAD(+) = a (2E)-enoyl-[ACP] + NADH + H(+) [RHEA:10240]
